Organism: Ulvibacter litoralis. Proteins placed by automatic annotation (unreviewed entries).

Member: ribonucleoside-diphosphate reductase (EC 1.17.4.1). Genes: SAMN05421855_1011069 (A0A1G7DML2)
  a 2'-deoxyribonucleoside 5'-diphosphate + [thioredoxin]-disulfide + H2O = a ribonucleoside 5'-diphosphate + [thioredoxin]-dithiol [RHEA:23252]
Other members. Genes: SAMN05421855_1011068 (A0A1G7DMG2)

Pathway: DNA replication (genetic information processing) in Ulvibacter litoralis.
